One subsystem of EMBL GEMs Dyadobacter tibetensis Y620 1, a genome-scale metabolic model of Dyadobacter tibetensis Y620 1: 105 reactions and 14 genes.
The model file names no subsystems; reactions are grouped by the subsystem or pathway that their identifiers have in BiGG, VMH, KEGG or MetaCyc, so a group may be only a fragment of its pathway.

1. Acyl-(acyl carrier protein):phosphate acyltransferase (C12:0)
   Dodecanoyl-ACP (n-C12:0ACP) + H+ + Phosphate => Acyl carrier protein + Dodecanoly-phosphate (n-C12:0)  (cytosol)
   Genes: WP_025762803.1

2. Acyl-phosphate:glycerol-3-phosphate acyltransferase (C12:0)
   Dodecanoly-phosphate (n-C12:0) + Glycerol 3-phosphate => 1-dodecanoyl-sn-glycerol 3-phosphate + H+ + Phosphate  (cytosol)
   Genes: WP_025762654.1

3. 1-tetradecanoyl-sn-glycerol 3-phosphate O-acyltransferase (n-C12:0), EC 2.3.1.51
   1-dodecanoyl-sn-glycerol 3-phosphate + Dodecanoyl-ACP (n-C12:0ACP) => Acyl carrier protein + 1,2-didodecanoyl-sn-glycerol 3-phosphate  (cytosol)
   Genes: WP_025761955.1

4. CDP-diacylglycerol synthetase (n-C12:0), EC 2.7.7.41
   CTP + H+ + 1,2-didodecanoyl-sn-glycerol 3-phosphate => CDP-1,2-didodecanoylglycerol + Diphosphate  (cytosol)
   Genes: WP_025764359.1 or WP_025764967.1

5. Phosphatidylglycerol synthase (n-C12:0), EC 2.7.8.5
   CDP-1,2-didodecanoylglycerol + Glycerol 3-phosphate => CMP + H+ + Phosphatidylglycerophosphate (didodecanoyl, n-C12:0)  (cytosol)

6. Phosphatidylglycerol phosphate phosphatase (n-C14:0), EC 3.1.3.27
   H2O + Phosphatidylglycerophosphate (didodecanoyl, n-C12:0) => Phosphatidylglycerol (didodecanoyl, n-C12:0) + Phosphate  (cytosol)

7. Phosphatidylserine syntase (n-C12:0), EC 2.7.8.8
   CDP-1,2-didodecanoylglycerol + L-Serine => CMP + H+ + Phosphatidylserine (didodecanoyl, n-C12:0)  (cytosol)
   Genes: WP_025761814.1

8. Phosphatidylserine decarboxylase (n-C12:0), EC 4.1.1.65
   H+ + Phosphatidylserine (didodecanoyl, n-C12:0) => CO2 + Phosphatidylethanolamine (didodecanoyl, n-C12:0)  (cytosol)
   Genes: WP_025765028.1

9. Acyl-(acyl carrier protein):phosphate acyltransferase (C14:0)
   H+ + Myristoyl-ACP (n-C14:0ACP) + Phosphate => Acyl carrier protein + Tetradecanoyl-phosphate (n-C14:0)  (cytosol)
   Genes: WP_025762803.1

10. Acyl-phosphate:glycerol-3-phosphate acyltransferase (C14:0)
   Glycerol 3-phosphate + Tetradecanoyl-phosphate (n-C14:0) => 1-tetradecanoyl-sn-glycerol 3-phosphate + H+ + Phosphate  (cytosol)
   Genes: WP_025762654.1

11. 1-tetradecanoyl-sn-glycerol 3-phosphate O-acyltransferase (n-C14:0), EC 2.3.1.51
   1-tetradecanoyl-sn-glycerol 3-phosphate + Myristoyl-ACP (n-C14:0ACP) => Acyl carrier protein + 1,2-ditetradecanoyl-sn-glycerol 3-phosphate  (cytosol)
   Genes: WP_025761955.1

12. CDP-diacylglycerol synthetase (n-C14:0), EC 2.7.7.41
   CTP + H+ + 1,2-ditetradecanoyl-sn-glycerol 3-phosphate => CDP-1,2-ditetradecanoylglycerol + Diphosphate  (cytosol)
   Genes: WP_025764359.1 or WP_025764967.1

13. Phosphatidylglycerol synthase (n-C14:0)
   CDP-1,2-ditetradecanoylglycerol + Glycerol 3-phosphate => CMP + H+ + Phosphatidylglycerophosphate (ditetradecanoyl, n-C14:0)  (cytosol)

14. Phosphatidylglycerol phosphate phosphatase (n-C14:0)
   H2O + Phosphatidylglycerophosphate (ditetradecanoyl, n-C14:0) => Phosphatidylglycerol (ditetradecanoyl, n-C14:0) + Phosphate  (cytosol)

15. Phosphatidylserine syntase (n-C14:0)
   CDP-1,2-ditetradecanoylglycerol + L-Serine => CMP + H+ + Phosphatidylserine (ditetradecanoyl, n-C14:0)  (cytosol)
   Genes: WP_025761814.1

16. Phosphatidylserine decarboxylase (n-C14:0)
   H+ + Phosphatidylserine (ditetradecanoyl, n-C14:0) => CO2 + Phosphatidylethanolamine (ditetradecanoyl, n-C14:0)  (cytosol)
   Genes: WP_025765028.1

17. Acyl-(acyl carrier protein):phosphate acyltransferase (C14:1)
   H+ + Phosphate + Cis-tetradec-7-enoyl-[acyl-carrier protein] (n-C14:1) => Acyl carrier protein + Tetradecanoyl-phosphate (n-C14:1)  (cytosol)
   Genes: WP_025762803.1

18. Acyl-phosphate:glycerol-3-phosphate acyltransferase (C14:1)
   Glycerol 3-phosphate + Tetradecanoyl-phosphate (n-C14:1) => 1-tetradec-7-enoyl-sn-glycerol 3-phosphate + H+ + Phosphate  (cytosol)
   Genes: WP_025762654.1

19. 1-tetradec-7-enoyl-sn-glycerol 3-phosphate O-acyltransferase (n-C14:1), EC 2.3.1.51
   1-tetradec-7-enoyl-sn-glycerol 3-phosphate + Cis-tetradec-7-enoyl-[acyl-carrier protein] (n-C14:1) => Acyl carrier protein + 1,2-ditetradec-7-enoyl-sn-glycerol 3-phosphate  (cytosol)
   Genes: WP_025761955.1

20. CDP-diacylglycerol synthetase (n-C14:1), EC 2.7.7.41
   CTP + H+ + 1,2-ditetradec-7-enoyl-sn-glycerol 3-phosphate => CDP-1,2-ditetradec-7-enoylglycerol + Diphosphate  (cytosol)
   Genes: WP_025764967.1

21. Phosphatidylglycerol synthase (n-C14:1)
   CDP-1,2-ditetradec-7-enoylglycerol + Glycerol 3-phosphate => CMP + H+ + Phosphatidylglycerophosphate (ditetradec-7-enoyl, n-C14:1)  (cytosol)

22. Phosphatidylglycerol phosphate phosphatase (n-C14:1)
   H2O + Phosphatidylglycerophosphate (ditetradec-7-enoyl, n-C14:1) => Phosphatidylglycerol (ditetradec-7-enoyl, n-C14:1) + Phosphate  (cytosol)

23. Phosphatidylserine syntase (n-C14:1)
   CDP-1,2-ditetradec-7-enoylglycerol + L-Serine => CMP + H+ + Phosphatidylserine (ditetradec-7-enoyl, n-C14:1)  (cytosol)

24. Phosphatidylserine decarboxylase (n-C14:1)
   H+ + Phosphatidylserine (ditetradec-7-enoyl, n-C14:1) => CO2 + Phosphatidylethanolamine (ditetradec-7-enoyl, n-C14:1)  (cytosol)
   Genes: WP_025765028.1

25. Acyl-(acyl carrier protein):phosphate acyltransferase (C16:0)
   H+ + Palmitoyl-ACP (n-C16:0ACP) + Phosphate => Acyl carrier protein + Hexadecanoyl-phosphate (n-C16:0)  (cytosol)
   Genes: WP_025762803.1

26. Acyl-phosphate:glycerol-3-phosphate acyltransferase (C16:0)
   Glycerol 3-phosphate + Hexadecanoyl-phosphate (n-C16:0) => 1-hexadecanoyl-sn-glycerol 3-phosphate + H+ + Phosphate  (cytosol)
   Genes: WP_025762654.1

27. 1-hexadecanoyl-sn-glycerol 3-phosphate O-acyltransferase (n-C16:0), EC 2.3.1.51
   1-hexadecanoyl-sn-glycerol 3-phosphate + Palmitoyl-ACP (n-C16:0ACP) => Acyl carrier protein + 1,2-dihexadecanoyl-sn-glycerol 3-phosphate  (cytosol)
   Genes: WP_025761955.1

28. CDP-diacylglycerol synthetase (n-C16:0), EC 2.7.7.41
   CTP + H+ + 1,2-dihexadecanoyl-sn-glycerol 3-phosphate => CDP-1,2-dihexadecanoylglycerol + Diphosphate  (cytosol)
   Genes: WP_025764359.1 or WP_025764967.1

29. CDPPT160
   CDP-1,2-dihexadecanoylglycerol + Myo-Inositol => CMP + H+ + Phosphatidyl 1D myo inositol  (cytosol)

30. Phosphatidylglycerol synthase (n-C16:0), EC 2.7.8.5
   CDP-1,2-dihexadecanoylglycerol + Glycerol 3-phosphate => CMP + H+ + Phosphatidylglycerophosphate (dihexadecanoyl, n-C16:0)  (cytosol)

31. Phosphatidylglycerol phosphate phosphatase (n-C16:0), EC 3.1.3.27
   H2O + Phosphatidylglycerophosphate (dihexadecanoyl, n-C16:0) => Phosphatidylglycerol (dihexadecanoyl, n-C16:0) + Phosphate  (cytosol)

32. Phosphatidylserine syntase (n-C16:0), EC 2.7.8.8
   CDP-1,2-dihexadecanoylglycerol + L-Serine => CMP + H+ + Phosphatidylserine (dihexadecanoyl, n-C16:0)  (cytosol)
   Genes: WP_025761814.1

33. Phosphatidylserine decarboxylase (n-C16:0), EC 4.1.1.65
   H+ + Phosphatidylserine (dihexadecanoyl, n-C16:0) => CO2 + Phosphatidylethanolamine (dihexadecanoyl, n-C16:0)  (cytosol)
   Genes: WP_025765028.1

34. Acyl-(acyl carrier protein):phosphate acyltransferase (C16:1)
   H+ + Cis-hexadec-9-enoyl-[acyl-carrier protein] (n-C16:1) + Phosphate => Acyl carrier protein + Hexadecanoyl-phosphate (n-C16:1)  (cytosol)
   Genes: WP_025762803.1

35. Acyl-phosphate:glycerol-3-phosphate acyltransferase (C16:1)
   Glycerol 3-phosphate + Hexadecanoyl-phosphate (n-C16:1) => 1-hexadec-9-enoyl-sn-glycerol 3-phosphate + H+ + Phosphate  (cytosol)
   Genes: WP_025762654.1

36. 1-hexadec-7-enoyl-sn-glycerol 3-phosphate O-acyltransferase (n-C16:1), EC 2.3.1.51
   1-hexadec-9-enoyl-sn-glycerol 3-phosphate + Cis-hexadec-9-enoyl-[acyl-carrier protein] (n-C16:1) => Acyl carrier protein + 1,2-dihexadec-9-enoyl-sn-glycerol 3-phosphate  (cytosol)
   Genes: WP_025761955.1

37. CDP-diacylglycerol synthetase (n-C16:1), EC 2.7.7.41
   CTP + H+ + 1,2-dihexadec-9-enoyl-sn-glycerol 3-phosphate => CDP-1,2-dihexadec-9-enoylglycerol + Diphosphate  (cytosol)
   Genes: WP_025764359.1 or WP_025764967.1

38. Phosphatidylglycerol synthase (n-C16:1), EC 2.7.8.5
   CDP-1,2-dihexadec-9-enoylglycerol + Glycerol 3-phosphate => CMP + H+ + Phosphatidylglycerophosphate (dihexadec-9-enoyl, n-C16:1)  (cytosol)

39. Phosphatidylglycerol phosphate phosphatase (n-C16:1), EC 3.1.3.27
   H2O + Phosphatidylglycerophosphate (dihexadec-9-enoyl, n-C16:1) => Phosphatidylglycerol (dihexadec-9-enoyl, n-C16:1) + Phosphate  (cytosol)

40. Phosphatidylserine syntase (n-C16:1), EC 2.7.8.8
   CDP-1,2-dihexadec-9-enoylglycerol + L-Serine => CMP + H+ + Phosphatidylserine (dihexadec-9-enoyl, n-C16:1)  (cytosol)
   Genes: WP_025761814.1

41. Phosphatidylserine decarboxylase (n-C16:1), EC 4.1.1.65
   H+ + Phosphatidylserine (dihexadec-9-enoyl, n-C16:1) => CO2 + Phosphatidylethanolamine (dihexadec-9enoyl, n-C16:1)  (cytosol)
   Genes: WP_025765028.1

42. Acyl-(acyl carrier protein):phosphate acyltransferase (C18:0)
   H+ + Octadecanoyl-ACP (n-C18:0ACP) + Phosphate => Acyl carrier protein + Octadecanoyl-phosphate (n-C18:0)  (cytosol)
   Genes: WP_025762803.1

43. Acyl-phosphate:glycerol-3-phosphate acyltransferase (C18:0)
   Glycerol 3-phosphate + Octadecanoyl-phosphate (n-C18:0) => 1-octadecanoyl-sn-glycerol 3-phosphate + H+ + Phosphate  (cytosol)
   Genes: WP_025762654.1

44. 1-octadecanoyl-sn-glycerol 3-phosphate O-acyltransferase (n-C18:0), EC 2.3.1.51
   1-octadecanoyl-sn-glycerol 3-phosphate + Octadecanoyl-ACP (n-C18:0ACP) => Acyl carrier protein + 1,2-dioctadecanoyl-sn-glycerol 3-phosphate  (cytosol)
   Genes: WP_025761955.1

45. CDP-diacylglycerol synthetase (n-C18:0), EC 2.7.7.41
   CTP + H+ + 1,2-dioctadecanoyl-sn-glycerol 3-phosphate => CDP-1,2-dioctadecanoylglycerol + Diphosphate  (cytosol)
   Genes: WP_025764359.1 or WP_025764967.1

46. Phosphatidylglycerol synthase (n-C18:0), EC 2.7.8.5
   CDP-1,2-dioctadecanoylglycerol + Glycerol 3-phosphate => CMP + H+ + Phosphatidylglycerophosphate (dioctadecanoyl, n-C18:0)  (cytosol)

47. Phosphatidylglycerol phosphate phosphatase (n-C18:0), EC 3.1.3.27
   H2O + Phosphatidylglycerophosphate (dioctadecanoyl, n-C18:0) => Phosphatidylglycerol (dioctadecanoyl, n-C18:0) + Phosphate  (cytosol)

48. Phosphatidylserine syntase (n-C18:0), EC 2.7.8.8
   CDP-1,2-dioctadecanoylglycerol + L-Serine => CMP + H+ + Phosphatidylserine (dioctadecanoyl, n-C18:0)  (cytosol)
   Genes: WP_025761814.1

49. Phosphatidylserine decarboxylase (n-C18:0), EC 4.1.1.65
   H+ + Phosphatidylserine (dioctadecanoyl, n-C18:0) => CO2 + Phosphatidylethanolamine (dioctadecanoyl, n-C18:0)  (cytosol)
   Genes: WP_025765028.1

50. Acyl-(acyl carrier protein):phosphate acyltransferase (C18:1)
   H+ + Cis-octadec-11-enoyl-[acyl-carrier protein] (n-C18:1) + Phosphate => Acyl carrier protein + Octadecanoyl-phosphate (n-C18:1)  (cytosol)
   Genes: WP_025762803.1

51. Acyl-phosphate:glycerol-3-phosphate acyltransferase (C18:1)
   Glycerol 3-phosphate + Octadecanoyl-phosphate (n-C18:1) => 1-octadec-11-enoyl-sn-glycerol 3-phosphate + H+ + Phosphate  (cytosol)
   Genes: WP_025762654.1

52. 1-octadec-7-enoyl-sn-glycerol 3-phosphate O-acyltransferase (n-C18:1), EC 2.3.1.51
   1-octadec-11-enoyl-sn-glycerol 3-phosphate + Cis-octadec-11-enoyl-[acyl-carrier protein] (n-C18:1) => Acyl carrier protein + 1,2-dioctadec-11-enoyl-sn-glycerol 3-phosphate  (cytosol)
   Genes: WP_025761955.1

53. CDP-diacylglycerol synthetase (n-C18:1), EC 2.7.7.41
   CTP + H+ + 1,2-dioctadec-11-enoyl-sn-glycerol 3-phosphate => CDP-1,2-dioctadec-11-enoylglycerol + Diphosphate  (cytosol)
   Genes: WP_025764359.1 or WP_025764967.1

54. Phosphatidylglycerol synthase (n-C18:1), EC 2.7.8.5
   CDP-1,2-dioctadec-11-enoylglycerol + Glycerol 3-phosphate => CMP + H+ + Phosphatidylglycerophosphate (dioctadec-11-enoyl, n-C18:1)  (cytosol)

55. Phosphatidylglycerol phosphate phosphatase (n-C18:1), EC 3.1.3.27
   H2O + Phosphatidylglycerophosphate (dioctadec-11-enoyl, n-C18:1) => Phosphatidylglycerol (dioctadec-11-enoyl, n-C18:1) + Phosphate  (cytosol)

56. Phosphatidylserine syntase (n-C18:1), EC 2.7.8.8
   CDP-1,2-dioctadec-11-enoylglycerol + L-Serine => CMP + H+ + Phosphatidylserine (dioctadec-11-enoyl, n-C18:1)  (cytosol)
   Genes: WP_025761814.1

57. Phosphatidylserine decarboxylase (n-C18:1), EC 4.1.1.65
   H+ + Phosphatidylserine (dioctadec-11-enoyl, n-C18:1) => CO2 + Phosphatidylethanolamine (dioctadec-11-enoyl, n-C18:1)  (cytosol)
   Genes: WP_025765028.1

58. Diacylglycerol kinase (n-C16:0), EC 2.7.1.107
   1,2-Diacyl-sn-glycerol (dihexadecanoyl, n-C16:0) + ATP => ADP + H+ + 1,2-dihexadecanoyl-sn-glycerol 3-phosphate  (cytosol)

59. Diacylglycerol kinase (n-C18:1)
   1,2-Diacyl-sn-glycerol (dioctadec-11-enoyl, n-C18:1) + ATP => ADP + H+ + 1,2-dioctadec-11-enoyl-sn-glycerol 3-phosphate  (cytosol)

60. Glycerophosphodiester phosphodiesterase (Glycerophosphoethanolamine), EC 3.1.4.46
   Sn-Glycero-3-phosphoethanolamine + H2O => Ethanolamine + Glycerol 3-phosphate + H+  (cytosol)
   Genes: WP_025762184.1 or WP_025762564.1 or WP_084299404.1

61. Glycerol-3-phosphate dehydrogenase (NAD), EC 1.1.1.94
   Glycerol 3-phosphate + NAD+ <=> Dihydroxyacetone phosphate + H+ + NADH  (cytosol)
   Genes: WP_025764459.1 or WP_025764840.1 or WP_025765061.1

62. Glycerophosphodiester phosphodiesterase (Glycerophosphoglycerol), EC 3.1.4.46
   Glycerophosphoglycerol + H2O => Glycerol + Glycerol 3-phosphate + H+  (cytosol)
   Genes: WP_025762184.1 or WP_025762564.1 or WP_084299404.1

63. Phosphatidate phosphatase (periplasmic, n-C18:1)
   H2O + 1,2-dioctadec-11-enoyl-sn-glycerol 3-phosphate => 1,2-Diacyl-sn-glycerol (dioctadec-11-enoyl, n-C18:1) + Phosphate  (periplasm)

64. Phosphatidylglycerol phosphate phosphatase (periplasm, n-C16:1), EC 3.1.3.27
   H2O + Phosphatidylglycerophosphate (dihexadec-9-enoyl, n-C16:1) => Phosphatidylglycerol (dihexadec-9-enoyl, n-C16:1) + Phosphate  (periplasm)

65. Phospholipase A2 (phosphatidylglycerol, n-C16:1) (periplasm)
   H2O + Phosphatidylglycerol (dihexadec-9-enoyl, n-C16:1) => 1-Acyl-sn-glycero-3-phosphoglycerol (n-C16:1) + H+ + Hexadecenoate (n-C16:1)  (periplasm)

66. Lysophospholipase L1 (2-acylglycerophosphoglycerol, n-C16:1) (periplasm)
   1-Acyl-sn-glycero-3-phosphoglycerol (n-C16:1) + H2O => Glycerophosphoglycerol + H+ + Hexadecenoate (n-C16:1)  (periplasm)
   Genes: WP_044198376.1

67. Glycerophosphodiester phosphodiesterase (Glycerophosphoglycerol), EC 3.1.4.46
   Glycerophosphoglycerol + H2O => Glycerol + Glycerol 3-phosphate + H+  (periplasm)

68. Phospholipase A2 (phosphatidate, n-C12:0) (periplasm), EC 3.1.1.4
   H2O + 1,2-didodecanoyl-sn-glycerol 3-phosphate => 1-dodecanoyl-sn-glycerol 3-phosphate + Dodecanoate (n-C12:0) + H+  (periplasm)

69. Lysophospholipase L1 (2-acylglycerophosphotidate, n-C12:0) (periplasm), EC 3.1.1.5
   1-dodecanoyl-sn-glycerol 3-phosphate + H2O => Dodecanoate (n-C12:0) + Glycerol 3-phosphate + H+  (periplasm)
   Genes: WP_044198376.1

70. Phospholipase A2 (phosphatidate, n-C14:0) (periplasm), EC 3.1.1.4
   H2O + 1,2-ditetradecanoyl-sn-glycerol 3-phosphate => 1-tetradecanoyl-sn-glycerol 3-phosphate + H+ + Tetradecanoate (n-C14:0)  (periplasm)

71. Lysophospholipase L1 (2-acylglycerophosphotidate, n-C14:0) (periplasm), EC 3.1.1.5
   1-tetradecanoyl-sn-glycerol 3-phosphate + H2O => Glycerol 3-phosphate + H+ + Tetradecanoate (n-C14:0)  (periplasm)
   Genes: WP_044198376.1

72. Phospholipase A2 (phosphatidate, n-C14:1) (periplasm), EC 3.1.1.4
   H2O + 1,2-ditetradec-7-enoyl-sn-glycerol 3-phosphate => 1-tetradec-7-enoyl-sn-glycerol 3-phosphate + H+ + Tetradecenoate (n-C14:1)  (periplasm)

73. Lysophospholipase L1 (2-acylglycerophosphotidate, n-C14:1) (periplasm), EC 3.1.1.5
   1-tetradec-7-enoyl-sn-glycerol 3-phosphate + H2O => Glycerol 3-phosphate + H+ + Tetradecenoate (n-C14:1)  (periplasm)
   Genes: WP_044198376.1

74. Phospholipase A2 (phosphatidate, n-C16:0) (periplasm), EC 3.1.1.4
   H2O + 1,2-dihexadecanoyl-sn-glycerol 3-phosphate => 1-hexadecanoyl-sn-glycerol 3-phosphate + H+ + Hexadecanoate (n-C16:0)  (periplasm)

75. Lysophospholipase L1 (2-acylglycerophosphotidate, n-C16:0) (periplasm), EC 3.1.1.5
   1-hexadecanoyl-sn-glycerol 3-phosphate + H2O => Glycerol 3-phosphate + H+ + Hexadecanoate (n-C16:0)  (periplasm)
   Genes: WP_044198376.1

76. Phospholipase A2 (phosphatidate, n-C16:1) (periplasm)
   H2O + 1,2-dihexadec-9-enoyl-sn-glycerol 3-phosphate => 1-hexadec-9-enoyl-sn-glycerol 3-phosphate + H+ + Hexadecenoate (n-C16:1)  (periplasm)

77. Lysophospholipase L1 (2-acylglycerophosphotidate, n-C16:1) (periplasm)
   1-hexadec-9-enoyl-sn-glycerol 3-phosphate + H2O => Glycerol 3-phosphate + H+ + Hexadecenoate (n-C16:1)  (periplasm)
   Genes: WP_044198376.1

78. Phospholipase A2 (phosphatidate, n-C18:0) (periplasm), EC 3.1.1.4
   H2O + 1,2-dioctadecanoyl-sn-glycerol 3-phosphate => 1-octadecanoyl-sn-glycerol 3-phosphate + H+ + Octadecanoate (n-C18:0)  (periplasm)

79. Lysophospholipase L1 (2-acylglycerophosphotidate, n-C18:0) (periplasm), EC 3.1.1.5
   1-octadecanoyl-sn-glycerol 3-phosphate + H2O => Glycerol 3-phosphate + H+ + Octadecanoate (n-C18:0)  (periplasm)
   Genes: WP_044198376.1

80. Phospholipase A2 (phosphatidylethanolamine, n-C12:0) (periplasm)
   H2O + Phosphatidylethanolamine (didodecanoyl, n-C12:0) => 1-Acyl-sn-glycero-3-phosphoethanolamine (n-C12:0) + Dodecanoate (n-C12:0) + H+  (periplasm)

81. Lysophospholipase L1 (2-acylglycerophosphoethanolamine, n-C12:0) (periplasm)
   1-Acyl-sn-glycero-3-phosphoethanolamine (n-C12:0) + H2O => Dodecanoate (n-C12:0) + Sn-Glycero-3-phosphoethanolamine + H+  (periplasm)
   Genes: WP_044198376.1

82. Phospholipase A2 (phosphatidylethanolamine, n-C14:0) (periplasm)
   H2O + Phosphatidylethanolamine (ditetradecanoyl, n-C14:0) => 1-Acyl-sn-glycero-3-phosphoethanolamine (n-C14:0) + H+ + Tetradecanoate (n-C14:0)  (periplasm)

83. Lysophospholipase L1 (2-acylglycerophosphoethanolamine, n-C14:0) (periplasm)
   1-Acyl-sn-glycero-3-phosphoethanolamine (n-C14:0) + H2O => Sn-Glycero-3-phosphoethanolamine + H+ + Tetradecanoate (n-C14:0)  (periplasm)
   Genes: WP_044198376.1

84. Phospholipase A2 (phosphatidylethanolamine, n-C14:1) (periplasm)
   H2O + Phosphatidylethanolamine (ditetradec-7-enoyl, n-C14:1) => 1-Acyl-sn-glycero-3-phosphoethanolamine (n-C14:1) + H+ + Tetradecenoate (n-C14:1)  (periplasm)

85. Lysophospholipase L1 (2-acylglycerophosphoethanolamine, n-C14:1) (periplasm)
   1-Acyl-sn-glycero-3-phosphoethanolamine (n-C14:1) + H2O => Sn-Glycero-3-phosphoethanolamine + H+ + Tetradecenoate (n-C14:1)  (periplasm)
   Genes: WP_044198376.1

86. Phospholipase A2 (phosphatidylethanolamine, n-C16:0) (periplasm)
   H2O + Phosphatidylethanolamine (dihexadecanoyl, n-C16:0) => 1-Acyl-sn-glycero-3-phosphoethanolamine (n-C16:0) + H+ + Hexadecanoate (n-C16:0)  (periplasm)

87. Lysophospholipase L1 (2-acylglycerophosphoethanolamine, n-C16:0) (periplasm)
   1-Acyl-sn-glycero-3-phosphoethanolamine (n-C16:0) + H2O => Sn-Glycero-3-phosphoethanolamine + H+ + Hexadecanoate (n-C16:0)  (periplasm)
   Genes: WP_044198376.1

88. Phospholipase A2 (phosphatidylethanolamine, n-C16:1) (periplasm)
   H2O + Phosphatidylethanolamine (dihexadec-9enoyl, n-C16:1) => 1-Acyl-sn-glycero-3-phosphoethanolamine (n-C16:1) + H+ + Hexadecenoate (n-C16:1)  (periplasm)

89. Lysophospholipase L1 (2-acylglycerophosphoethanolamine, n-C16:1) (periplasm)
   1-Acyl-sn-glycero-3-phosphoethanolamine (n-C16:1) + H2O => Sn-Glycero-3-phosphoethanolamine + H+ + Hexadecenoate (n-C16:1)  (periplasm)
   Genes: WP_044198376.1

90. Phospholipase A2 (phosphatidylethanolamine, n-C18:0) (periplasm)
   H2O + Phosphatidylethanolamine (dioctadecanoyl, n-C18:0) => 1-Acyl-sn-glycero-3-phosphoethanolamine (n-C18:0) + H+ + Octadecanoate (n-C18:0)  (periplasm)

91. Lysophospholipase L1 (2-acylglycerophosphoethanolamine, n-C18:0) (periplasm)
   1-Acyl-sn-glycero-3-phosphoethanolamine (n-C18:0) + H2O => Sn-Glycero-3-phosphoethanolamine + H+ + Octadecanoate (n-C18:0)  (periplasm)
   Genes: WP_044198376.1

92. Phospholipase A2 (phosphatidylethanolamine, n-C18:1) (periplasm)
   H2O + Phosphatidylethanolamine (dioctadec-11-enoyl, n-C18:1) => 1-Acyl-sn-glycero-3-phosphoethanolamine (n-C18:1) + H+ + Octadecenoate (n-C18:1)  (periplasm)

93. Lysophospholipase L1 (2-acylglycerophosphoethanolamine, n-C18:1) (periplasm)
   1-Acyl-sn-glycero-3-phosphoethanolamine (n-C18:1) + H2O => Sn-Glycero-3-phosphoethanolamine + H+ + Octadecenoate (n-C18:1)  (periplasm)
   Genes: WP_044198376.1

94. Phospholipase A2 (phosphatidylglycerol, n-C12:0) (periplasm)
   H2O + Phosphatidylglycerol (didodecanoyl, n-C12:0) => 1-Acyl-sn-glycero-3-phosphoglycerol (n-C12:0) + Dodecanoate (n-C12:0) + H+  (periplasm)

95. Lysophospholipase L1 (2-acylglycerophosphoglycerol, n-C12:0) (periplasm)
   1-Acyl-sn-glycero-3-phosphoglycerol (n-C12:0) + H2O => Dodecanoate (n-C12:0) + Glycerophosphoglycerol + H+  (periplasm)
   Genes: WP_044198376.1

96. Phospholipase A2 (phosphatidylglycerol, n-C14:0) (periplasm)
   H2O + Phosphatidylglycerol (ditetradecanoyl, n-C14:0) => 1-Acyl-sn-glycero-3-phosphoglycerol (n-C14:0) + H+ + Tetradecanoate (n-C14:0)  (periplasm)

97. Lysophospholipase L1 (2-acylglycerophosphoglycerol, n-C14:0) (periplasm)
   1-Acyl-sn-glycero-3-phosphoglycerol (n-C14:0) + H2O => Glycerophosphoglycerol + H+ + Tetradecanoate (n-C14:0)  (periplasm)
   Genes: WP_044198376.1

98. Phospholipase A2 (phosphatidylglycerol, n-C14:1) (periplasm)
   H2O + Phosphatidylglycerol (ditetradec-7-enoyl, n-C14:1) => 1-Acyl-sn-glycero-3-phosphoglycerol (n-C14:1) + H+ + Tetradecenoate (n-C14:1)  (periplasm)

99. Lysophospholipase L1 (2-acylglycerophosphoglycerol, n-C14:1) (periplasm)
   1-Acyl-sn-glycero-3-phosphoglycerol (n-C14:1) + H2O => Glycerophosphoglycerol + H+ + Tetradecenoate (n-C14:1)  (periplasm)
   Genes: WP_044198376.1

100. Phospholipase A2 (phosphatidylglycerol, n-C16:0) (periplasm)
   H2O + Phosphatidylglycerol (dihexadecanoyl, n-C16:0) => 1-Acyl-sn-glycero-3-phosphoglycerol (n-C16:0) + H+ + Hexadecanoate (n-C16:0)  (periplasm)

101. Lysophospholipase L1 (2-acylglycerophosphoglycerol, n-C16:0) (periplasm)
   1-Acyl-sn-glycero-3-phosphoglycerol (n-C16:0) + H2O => Glycerophosphoglycerol + H+ + Hexadecanoate (n-C16:0)  (periplasm)
   Genes: WP_044198376.1

102. Phospholipase A2 (phosphatidylglycerol, n-C18:0) (periplasm)
   H2O + Phosphatidylglycerol (dioctadecanoyl, n-C18:0) => 1-Acyl-sn-glycero-3-phosphoglycerol (n-C18:0) + H+ + Octadecanoate (n-C18:0)  (periplasm)

103. Lysophospholipase L1 (2-acylglycerophosphoglycerol, n-C18:0) (periplasm)
   1-Acyl-sn-glycero-3-phosphoglycerol (n-C18:0) + H2O => Glycerophosphoglycerol + H+ + Octadecanoate (n-C18:0)  (periplasm)
   Genes: WP_044198376.1

104. Phospholipase A2 (phosphatidylglycerol, n-C18:1) (periplasm)
   H2O + Phosphatidylglycerol (dioctadec-11-enoyl, n-C18:1) => 1-Acyl-sn-glycero-3-phosphoglycerol (n-C18:1) + H+ + Octadecenoate (n-C18:1)  (periplasm)

105. Lysophospholipase L1 (2-acylglycerophosphoglycerol, n-C18:1) (periplasm)
   1-Acyl-sn-glycero-3-phosphoglycerol (n-C18:1) + H2O => Glycerophosphoglycerol + H+ + Octadecenoate (n-C18:1)  (periplasm)
   Genes: WP_044198376.1

Subsystem: Glycerophospholipid metabolism